IMP biosynthesis via de novo pathway in Levilactobacillus suantsaii

Class: Purine metabolism. Proteins placed by automatic annotation (unreviewed entries).

Sub-pathway: 5-amino-1-(5-phospho-D-ribosyl)imidazole-4-carboxamide from 5-amino-1-(5-phospho-D-ribosyl)imidazole-4-carboxylate
Step 2 of 2: adenylosuccinate lyase (EC 4.3.2.2). Genes: DXH47_09410 (A0A4Q0VIL1)
  (2S)-2-[5-amino-1-(5-phospho-beta-D-ribosyl)imidazole-4-carboxamido]succinate = 5-amino-1-(5-phospho-beta-D-ribosyl)imidazole-4-carboxamide + fumarate [RHEA:23920]
  N(6)-(1,2-dicarboxyethyl)-AMP = fumarate + AMP [RHEA:16853]

Sub-pathway: IMP from 5-formamido-1-(5-phospho-D-ribosyl)imidazole-4-carboxamide
Step 1 of 1: IMP cyclohydrolase (EC 3.5.4.10); phosphoribosylaminoimidazolecarboxamide formyltransferase (EC 2.1.2.3). Genes: purH (DXH47_06110, A0A4Q0VK43)
  IMP + H2O = 5-formamido-1-(5-phospho-D-ribosyl)imidazole-4-carboxamide [RHEA:18445]
  (6R)-10-formyltetrahydrofolate + 5-amino-1-(5-phospho-beta-D-ribosyl)imidazole-4-carboxamide = 5-formamido-1-(5-phospho-D-ribosyl)imidazole-4-carboxamide + (6S)-5,6,7,8-tetrahydrofolate [RHEA:22192]
